# Bacterial secretion system - Vescimonas fastidiosa
KEGG pathway vfa03070
Organism: Vescimonas fastidiosa (Prokaryotes > Bacteria > Clostridia > Vescimonas)
Projected from a reference pathway through KEGG orthologs, so not all of it need apply to this organism.
Class: Environmental Information Processing > Membrane transport

Gram-negative bacteria secrete a wide range of proteins whose functions include biogenesis of organelles, such as pilli and flagella, nutrient acquisition, virulence, and efflux of drugs and other toxins. Six distinct secretion systems have been shown to mediate protein export through the inner and outer membranes of Gram-negative bacteria. These pathways are highly conserved throughout the Gram-negative bacterial species. In Gram-positive bacteria, secreted proteins are commonly translocated across the single membrane by the Sec pathway or the two-arginine (Tat) pathway.

## Genes
- MM35RIKEN_01720: hypothetical protein [K03073]
- MM35RIKEN_21890: hypothetical protein [K03075]
- secY (MM35RIKEN_19200): protein translocase subunit SecY [K03076]
- MM35RIKEN_06140: hypothetical protein [K03210]
- MM35RIKEN_17290: hypothetical protein [K03217]
- secA (MM35RIKEN_21070): protein translocase subunit SecA [K03070; EC 7.4.2.8]
- MM35RIKEN_00510: hypothetical protein [K03110]
- MM35RIKEN_08730: signal recognition particle protein [K03106; EC 3.6.5.4]
